Pathway: D-Amino acid metabolism - Kribbella flavida
KEGG pathway kfl00470
Organism: Kribbella flavida (Prokaryotes > Bacteria > Actinomycetota > Kribbella)
Derived from the reference map by orthology, which does not show that the pathway is active here.
Class: Metabolism > Metabolism of other amino acids

Reactions
* cis-4-Hydroxy-D-proline => 1-Pyrroline-4-hydroxy-2-carboxylate. cis-4-Hydroxy-D-proline + Acceptor <=> 1-Pyrroline-4-hydroxy-2-carboxylate + Reduced acceptor (R11428, EC 1.5.99.-). Catalysed by D-hydroxyproline dehydrogenase subunit beta: Kfla_6557; D-hydroxyproline dehydrogenase subunit alpha: Kfla_6556.
* 1-Pyrroline-4-hydroxy-2-carboxylate => 2,5-Dioxopentanoate. 1-Pyrroline-4-hydroxy-2-carboxylate + H2O <=> 2,5-Dioxopentanoate + Ammonia (R02280, EC 3.5.4.22). Catalysed by 1-pyrroline-4-hydroxy-2-carboxylate deaminase: Kfla_6555.
* cis-4-Hydroxy-D-proline => 1-Pyrroline-4-hydroxy-2-carboxylate. cis-4-Hydroxy-D-proline + Oxygen <=> 1-Pyrroline-4-hydroxy-2-carboxylate + Hydrogen peroxide (R04221, EC 1.4.3.3). Catalysed by D-amino-acid oxidase: Kfla_2239, Kfla_5015.
* D-Ornithine => 5-Amino-2-oxopentanoic acid. D-Ornithine + H2O + Oxygen <=> 5-Amino-2-oxopentanoic acid + Ammonia + Hydrogen peroxide (R02457, EC 1.4.3.3). Catalysed by D-amino-acid oxidase: Kfla_2239, Kfla_5015.
* D-Arginine => 5-Guanidino-2-oxopentanoate. D-Arginine + H2O + Oxygen <=> 5-Guanidino-2-oxopentanoate + Ammonia + Hydrogen peroxide (R02923, EC 1.4.3.3). Catalysed by D-amino-acid oxidase: Kfla_2239, Kfla_5015.
* L-Alanine <=> D-Alanine (R00401, EC 5.1.1.1). Catalysed by alanine racemase: Kfla_6041.
* D-Alanine => D-Alanyl-D-alanine. ATP + 2 D-Alanine <=> ADP + Orthophosphate + D-Alanyl-D-alanine (R01150, EC 6.3.2.4). Catalysed by D-alanine-D-alanine ligase: Kfla_0784, Kfla_4838, Kfla_7073.
* D-Glutamine => D-Glutamate. D-Glutamine + H2O <=> D-Glutamate + Ammonia (R01579, EC 3.5.1.2). Catalysed by phosphoribosylformylglycinamidine synthase subunit PurQ / glutaminase: Kfla_6672.
* D-Glutamate => UDP-N-acetylmuramoyl-L-alanyl-D-glutamate. ATP + UDP-N-acetylmuramoyl-L-alanine + D-Glutamate <=> ADP + Orthophosphate + UDP-N-acetylmuramoyl-L-alanyl-D-glutamate (R02783, EC 6.3.2.9). Catalysed by UDP-N-acetylmuramoylalanine--D-glutamate ligase: Kfla_2885.
* N-Acetyl-D-glutamate <=> N-Acetyl-L-glutamate (R13097, EC 5.1.1.25). Catalysed by L-Ala-D/L-Glu epimerase / N-acetyl-D-glutamate racemase: Kfla_3116.
* L-Glutamate <=> D-Glutamate (R00260, EC 5.1.1.3). Catalysed by glutamate racemase: Kfla_1843.
* D-Phenylalanine => Phenylpyruvate. D-Phenylalanine + H2O + Quinone <=> Phenylpyruvate + Ammonia + Hydroquinone (R01374, EC 1.4.5.1). Catalysed by D-amino-acid dehydrogenase: Kfla_2551.
* L-Proline <=> D-Proline (R01255, EC 5.1.1.4). Catalysed by proline racemase: Kfla_6554.
* D-Proline => 1-Pyrroline-2-carboxylate. D-Proline + Oxygen <=> 1-Pyrroline-2-carboxylate + Hydrogen peroxide (R02894, EC 1.4.3.3). Catalysed by D-amino-acid oxidase: Kfla_2239, Kfla_5015.
* LL-2,6-Diaminoheptanedioate <=> meso-2,6-Diaminoheptanedioate (R02735, EC 5.1.1.7). Catalysed by diaminopimelate epimerase: Kfla_4713.
* meso-2,6-Diaminoheptanedioate => L-Lysine. meso-2,6-Diaminoheptanedioate <=> L-Lysine + CO2 (R00451, EC 4.1.1.20). Catalysed by diaminopimelate decarboxylase: Kfla_5067.
* D-Lysine <=> (2R,5S)-2,5-Diaminohexanoate (R02852, EC 5.4.3.3). Catalysed by beta-lysine 5,6-aminomutase alpha subunit: Kfla_3602; beta-lysine 5,6-aminomutase beta subunit: Kfla_3601.
